Tmem237
Organism: Rattus norvegicus (translated from human by orthology)
Evidence: text mining, prediction, high-throughput screens or automatic expansion of pathway diagrams; not curated as such by hand
Identifier: D3ZAP8

Text-mined or predicted regulation:
E2f4 regulates transcription of Tmem237 [HTRIdb, PAZAR, DoRothEA confidence D; PMID 17531812]
Transcription factors without a cited paper, each regulates transcription of Tmem237: Ets1, Foxa1, Gata2, Tfap2c [PAZAR, DoRothEA confidence D]